Isopentenyl diphosphate biosynthesis via DXP pathway in Cytobacillus oceanisediminis

Class: Isoprenoid biosynthesis. Proteins placed by automatic annotation (unreviewed entries).

Sub-pathway: isopentenyl diphosphate from 1-deoxy-D-xylulose 5-phosphate
Step 1 of 6: 1-deoxy-D-xylulose-5-phosphate reductoisomerase (EC 1.1.1.267). Genes: dxr (IQ19_02339, A0A562JW47)
  2-C-methyl-D-erythritol 4-phosphate + NADP(+) = 1-deoxy-D-xylulose 5-phosphate + NADPH + H(+) [RHEA:13717]
Step 2 of 6: 2-C-methyl-D-erythritol 4-phosphate cytidylyltransferase (EC 2.7.7.60). Genes: ispD (IQ19_05147, A0A562J712)
  2-C-methyl-D-erythritol 4-phosphate + CTP + H(+) = 4-CDP-2-C-methyl-D-erythritol + diphosphate [RHEA:13429]
Step 3 of 6: 4-(cytidine 5'-diphospho)-2-C-methyl-D-erythritol kinase (EC 2.7.1.148). Genes: ispE (IQ19_05039, A0A562J7U4)
  4-CDP-2-C-methyl-D-erythritol + ATP = 4-CDP-2-C-methyl-D-erythritol 2-phosphate + ADP + H(+) [RHEA:18437]
Step 4 of 6: 2-C-methyl-D-erythritol 2,4-cyclodiphosphate synthase (EC 4.6.1.12). Genes: ispF (IQ19_05148, A0A562J743)
  4-CDP-2-C-methyl-D-erythritol 2-phosphate = 2-C-methyl-D-erythritol 2,4-cyclic diphosphate + CMP [RHEA:23864]
Step 5 of 6: (E)-4-hydroxy-3-methylbut-2-enyl-diphosphate synthase (flavodoxin) (EC 1.17.7.3). Genes: ispG (IQ19_04479, A0A562JD54)
  (2E)-4-hydroxy-3-methylbut-2-enyl diphosphate + oxidized [flavodoxin] + H2O + 2 H(+) = 2-C-methyl-D-erythritol 2,4-cyclic diphosphate + reduced [flavodoxin] [RHEA:43604]
Step 6 of 6: 4-hydroxy-3-methylbut-2-enyl diphosphate reductase (EC 1.17.7.4). Genes: ispH (IQ19_04489, A0A562JD61)
  dimethylallyl diphosphate + 2 oxidized [2Fe-2S]-[ferredoxin] + H2O = (2E)-4-hydroxy-3-methylbut-2-enyl diphosphate + 2 reduced [2Fe-2S]-[ferredoxin] + 2 H(+) [RHEA:24825]
  isopentenyl diphosphate + 2 oxidized [2Fe-2S]-[ferredoxin] + H2O = (2E)-4-hydroxy-3-methylbut-2-enyl diphosphate + 2 reduced [2Fe-2S]-[ferredoxin] + 2 H(+) [RHEA:24488]
